Ras signaling pathway - Manis javanica (Malayan pangolin)
KEGG pathway mjv04014
Organism: Manis javanica (Malayan pangolin) (Eukaryotes > Animals > Mammals > Pholidota)
Projected from a reference pathway through KEGG orthologs, so not all of it need apply to this organism.
Class: Environmental Information Processing > Signal transduction

The Ras proteins are GTPases that function as molecular switches for signaling pathways regulating cell proliferation, survival, growth, migration, differentiation or cytoskeletal dynamism. Ras proteins transduce signals from extracellular growth factors by cycling between inactive GDP-bound and active GTP-bound states. The exchange of GTP for GDP on RAS is regulated by guanine nucleotide exchange factors (GEFs) and GTPase-activating proteins (GAPs). Activated RAS (RAS-GTP) regulates multiple cellular functions through effectors including Raf, phosphatidylinositol 3-kinase (PI3K) and Ral guanine nucleotide-dissociation stimulator (RALGDS).

[Interactions and regulation (reference wiring, genes placed by orthology)]
GDP binds HRAS group (HRAS, KRAS, NRAS, MRAS, RRAS, RRAS2, 118967667 [HRAS]).
NF1 activates HRAS group.
HRAS group activates RASSF1, RASSF5, TIAM1, PIK3CA group (PIK3CA, PIK3CD, PIK3CB, PIK3R2, PIK3R1, PIK3R3), AFDN, RAF1, RALGDS, RGL1, RGL2/118969924 [RGL2], PLCE1, RIN1 and RALBP1.
HRAS group inhibits BRAP and RAPGEF5.
RASSF5 activates STK4.
RASSF1 activates STK4 and TIAM1.
RASSF1 binds RASSF5.
STK4 binds STK4.
TIAM1 activates RAC1/RAC2.
RAC1/RAC2 activates PAK1 group (PAK1, PAK2, PAK3, PAK4, PAK5, PAK6) and RHOA.
PIK3CA group activates RAC1/RAC2.
PIK3CA group activates Phosphatidylinositol-3,4,5-trisphosphate.
Phosphatidylinositol-3,4,5-trisphosphate activates TIAM1 and AKT1/AKT2/AKT3.
AKT1/AKT2/AKT3 activates IKBKG/CHUK/IKBKB.
AKT1/AKT2/AKT3 inhibits BAD and RALGAPA2/RALGAPA1/RALGAPB by phosphorylation.
AKT1/AKT2/AKT3 inhibits FOXO4.
BAD inhibits BCL2L1.
IKBKG/CHUK/IKBKB activates NFKB1/RELA.
RALGAPA2/RALGAPA1/RALGAPB inhibits RALA/RALB.
RALA/RALB activates MAPK9/MAPK8/MAPK10, EXOC2, PLD2/PLD1 and RALBP1.
EXOC2 activates TBK1.
TBK1 activates REL.
RALBP1 activates CDC42 and RAC1/RAC2.
CDC42 activates MAPK9/MAPK8/MAPK10.
FOXO4 activates FASLG.
RGL2/118969924 [RGL2] activates RALA/RALB.
RGL1 activates RALA/RALB.
RALGDS activates RALA/RALB.
RAF1 activates MAP2K1/MAP2K2 by phosphorylation.
MAP2K1/MAP2K2 activates MAPK3/MAPK1 by phosphorylation.
MAPK3/MAPK1 activates PLA1A group (PLA1A, PLA2G12A, PLA2G1B, PLA2G12B, PLA2G2F, PLA2G2D, PLA2G2C, PLA2G3, PLA2G2E, PLA2G4A, PLA2G4F, PLA2G4D, PLA2G4B, PLA2G4E, PLA2G6, PLAAT3, 108387961 [PLA2G]), ELK1 and ETS1/ETS2.
RAPGEF5 activates RAP1A/RAP1B/108392641 [RAP1B].
BRAP inhibits KSR1/KSR2.
PLCE1 activates Diacylglycerol and D-myo-Inositol 1,4,5-trisphosphate.
Diacylglycerol activates PRKCA/PRKCB/PRKCG.
RALBP1 activates ARF6.
ARF6 activates RAC1.
RIN1 activates ABL1/ABL2 and RAB5A group (RAB5A, RAB5B, RAB5C, 118972640 [RAB5C]).
RASA1 group (RASA1, RASA2, RASA3, RASA4B, SYNGAP1, RASAL1, RASAL2, RASAL3, 108397737 [RASAL2]) activates HRAS group.
EGF group (EGF, TGFA, FGF8, FGF20, FGF16, FGF17, FGF10, FGF18, FGF9, FGF5, FGF6, FGF4, FGF3, FGF7, FGF19, FGF21, FGF23, NGF, BDNF, NTF3, NTF4, INS, IGF1, IGF2, PDGFA, PDGFB, PDGFC, PDGFD, CSF1, KITLG, FLT3LG, VEGFA, VEGFB, PGF, VEGFC, VEGFD, HGF, ANGPT1, ANGPT2, ANGPT4, EFNA5, EFNA3, 108391342 [FGF]) activates EGFR group (EGFR, FGFR1, FGFR2, FGFR3, FGFR4, NGFR, NTRK1, NTRK2, INSR, IGF1R, PDGFRA, PDGFRB, CSF1R, KIT, FLT3, FLT1, FLT4, KDR, MET, TEK, EPHA2).
EGFR group activates SHC1 group (SHC1, SHC2, SHC3, SHC4, 118972101 [SHC1]).
SHC1 group binds GRB2.
GRB2 binds GAB1/GAB2 and 108405695 [PTPN11].
GRB2 activates SOS2/SOS1.
SOS2/SOS1 activates HRAS group.
HTR7 activates GNB1 group (GNB1, GNB2, GNB3, GNB4, GNB5, GNG2, GNG3, GNG4, GNG5, GNG7, GNG8, GNG11, GNG12, GNG14, GNG13, GNGT1, GNGT2).
HTR7 indirectly activates 3',5'-Cyclic AMP and Calcium cation.
3',5'-Cyclic AMP activates PRKACB.
PRKACB activates RASGRF1/RASGRF2 by phosphorylation.
RASGRF1/RASGRF2 activates HRAS group.
GNB1 group activates RASGRF1/RASGRF2.
Calcium cation activates CALML4 group (CALML4, CALML6, CALM3, CALM2, CALM1, 108383704 [CALM]).
CALML4 group activates RASGRF1/RASGRF2.
ZAP70 activates LAT.
LAT activates PLCG1/PLCG2.
PLCG1/PLCG2 activates Diacylglycerol.
Diacylglycerol indirectly activates RASGRP1 group (RASGRP1, RASGRP2, RASGRP3, RASGRP4).
RASGRP1 group activates HRAS group.
GTP binds HRAS group.
SHOC2 binds HRAS group and RAF1.
SOS2/SOS1 activates KRAS group (HRAS, KRAS, NRAS, 118967667 [HRAS]) and MRAS.
MRAS activates RASSF5, PIK3CA group, AFDN and RAPGEF5.
KRAS group activates RASSF5, TIAM1, PIK3CA group, AFDN, RAF1, BRAP, RALGDS, PLCE1 and RIN1.
RASGRP1 group activates KRAS group.
RASGRF1 activates KRAS group, MRAS and RRAS.
RRAS activates RASSF5, PIK3CA group, RAF1, RALGDS, PLCE1 and RALBP1.

[Genes]
EGF (108408073): LOW QUALITY PROTEIN: pro-epidermal growth factor [K04357]
TGFA (108388206): protransforming growth factor alpha isoform X1 [K08774]
FGF8 (108405921): LOW QUALITY PROTEIN: fibroblast growth factor 8 [K04358]
FGF20 (108393279): fibroblast growth factor 20 [K04358]
FGF16 (108402439): fibroblast growth factor 16 [K04358]
FGF17 (108397295): fibroblast growth factor 17 isoform X1 [K04358]
FGF10 (108397792): fibroblast growth factor 10 [K04358]
FGF18 (108383974): fibroblast growth factor 18 isoform X2 [K04358]
108391342: fibroblast growth factor 6 [K04358]
FGF9 (108393043): fibroblast growth factor 9 [K04358]
FGF5 (108396343): fibroblast growth factor 5 [K04358]
FGF6 (118970663): fibroblast growth factor 6 [K04358]
FGF4 (108389506): fibroblast growth factor 4 [K04358]
FGF3 (108394626): fibroblast growth factor 3 [K04358]
FGF7 (118973114): fibroblast growth factor 7 [K04358]
FGF19 (118971119): fibroblast growth factor 19 [K22603]
FGF21 (108400332): fibroblast growth factor 21 isoform X2 [K22429]
FGF23 (108391341): fibroblast growth factor 23 [K22428]
NGF (108386081): beta-nerve growth factor [K02582]
BDNF (108401589): neurotrophic factor BDNF precursor form isoform X1 [K04355]
NTF3 (108395105): neurotrophin-3 isoform X2 [K04356]
NTF4 (108400338): neurotrophin-4 [K12457]
INS (108402614): insulin [K04526]
IGF1 (108410340): insulin-like growth factor 1 isoform X2 [K05459]
IGF2 (108402612): insulin-like growth factor 2 isoform X1 [K13769]
PDGFA (118970652): platelet-derived growth factor subunit A isoform X1 [K04359]
PDGFB (108397360): platelet-derived growth factor subunit B isoform X1 [K17386]
PDGFC (108393368): platelet-derived growth factor C isoform X5 [K05450]
PDGFD (108390154): platelet-derived growth factor D isoform X3 [K05450]
CSF1 (108400987): macrophage colony-stimulating factor 1 [K05453]
KITLG (108396268): kit ligand isoform X1 [K05461]
FLT3LG (108400302): fms-related tyrosine kinase 3 ligand isoform X1 [K05454]
VEGFA (108407135): vascular endothelial growth factor A, long form [K05448]
VEGFB (108407564): vascular endothelial growth factor B isoform X1 [K16858]
PGF (108399226): placenta growth factor isoform X1 [K16859]
VEGFC (108391501): vascular endothelial growth factor C isoform X2 [K05449]
VEGFD (108384371): vascular endothelial growth factor D [K05449]
HGF (108399212): hepatocyte growth factor isoform X1 [K05460]
ANGPT1 (108392444): angiopoietin-1 isoform X1 [K05465]
ANGPT2 (108410138): angiopoietin-2 isoform X3 [K05466]
ANGPT4 (108386709): angiopoietin-4 isoform X1 [K05467]
EFNA5 (108405281): ephrin-A5 isoform X1 [K05462]
EFNA3 (108407285): ephrin-A3 isoform X2 [K05462]
EGFR (108397962): epidermal growth factor receptor isoform X6 [K04361; EC 2.7.10.1]
FGFR1 (108403050): fibroblast growth factor receptor 1 isoform X1 [K04362; EC 2.7.10.1]
FGFR2 (108395520): fibroblast growth factor receptor 2 isoform X1 [K05093; EC 2.7.10.1]
FGFR3 (108383914): fibroblast growth factor receptor 3 isoform X1 [K05094; EC 2.7.10.1]
FGFR4 (108398432): fibroblast growth factor receptor 4 isoform X1 [K05095; EC 2.7.10.1]
NGFR (108391063): tumor necrosis factor receptor superfamily member 16 [K02583]
NTRK1 (108383338): high affinity nerve growth factor receptor [K03176; EC 2.7.10.1]
NTRK2 (108400418): BDNF/NT-3 growth factors receptor isoform X1 [K04360; EC 2.7.10.1]
INSR (108404652): insulin receptor isoform X1 [K04527; EC 2.7.10.1]
IGF1R (108403280): insulin-like growth factor 1 receptor isoform X1 [K05087; EC 2.7.10.1]
PDGFRA (108385741): platelet-derived growth factor receptor alpha [K04363; EC 2.7.10.1]
PDGFRB (108385397): platelet-derived growth factor receptor beta isoform X1 [K05089; EC 2.7.10.1]
CSF1R (108385396): macrophage colony-stimulating factor 1 receptor [K05090; EC 2.7.10.1]
KIT (108391899): mast/stem cell growth factor receptor Kit isoform X5 [K05091; EC 2.7.10.1]
FLT3 (108407453): receptor-type tyrosine-protein kinase FLT3 isoform X1 [K05092; EC 2.7.10.1]
FLT1 (108385338): vascular endothelial growth factor receptor 1 isoform X1 [K05096; EC 2.7.10.1]
FLT4 (108408755): vascular endothelial growth factor receptor 3 isoform X1 [K05097; EC 2.7.10.1]
KDR (108400781): vascular endothelial growth factor receptor 2 isoform X6 [K05098; EC 2.7.10.1]
MET (108399322): hepatocyte growth factor receptor isoform X1 [K05099; EC 2.7.10.1]
TEK (108399089): angiopoietin-1 receptor isoform X1 [K05121; EC 2.7.10.1]
EPHA2 (108393890): ephrin type-A receptor 2 isoform X1 [K05103; EC 2.7.10.1]
GRB2 (108400653): growth factor receptor-bound protein 2 [K04364]
GAB1 (108409341): GRB2-associated-binding protein 1 isoform X6 [K09593]
GAB2 (108393407): GRB2-associated-binding protein 2 [K08091]
SHC1 (108407280): SHC-transforming protein 1 isoform X1 [K06279]
118972101: SHC-transforming protein 1 [K06279]
SHC2 (108391745): SHC-transforming protein 2 isoform X2 [K17447]
SHC3 (108394387): SHC-transforming protein 3 isoform X1 [K17448]
SHC4 (108402352): SHC-transforming protein 4 [K17449]
108405695: tyrosine-protein phosphatase non-receptor type 11-like isoform X1 [K07293; EC 3.1.3.48]
SOS2 (108391894): son of sevenless homolog 2 isoform X1 [K03099]
SOS1 (108385648): son of sevenless homolog 1 isoform X1 [K03099]
PLCG1 (108407248): 1-phosphatidylinositol 4,5-bisphosphate phosphodiesterase gamma-1 isoform X3 [K01116; EC 3.1.4.11]
PLCG2 (108400464): 1-phosphatidylinositol 4,5-bisphosphate phosphodiesterase gamma-2 isoform X1 [K05859; EC 3.1.4.11]
RASGRP1 (108397030): RAS guanyl-releasing protein 1 isoform X1 [K04350]
RASGRP2 (108396371): RAS guanyl-releasing protein 2 [K12361]
RASGRP3 (108387321): ras guanyl-releasing protein 3 isoform X1 [K12362]
RASGRP4 (108388253): RAS guanyl-releasing protein 4 isoform X1 [K12363]
ZAP70 (108391417): tyrosine-protein kinase ZAP-70 isoform X1 [K07360; EC 2.7.10.2]
LAT (108407644): LOW QUALITY PROTEIN: linker for activation of T-cells family member 1 [K07362]
HTR7 (108399555): 5-hydroxytryptamine receptor 7 isoform X1 [K04163]
GNB1 (108398173): guanine nucleotide-binding protein G(I)/G(S)/G(T) subunit beta-1 [K04536]
GNB2 (108409379): guanine nucleotide-binding protein G(I)/G(S)/G(T) subunit beta-2 [K04537]
GNB3 (108403551): guanine nucleotide-binding protein G(I)/G(S)/G(T) subunit beta-3 isoform X1 [K07825]
GNB4 (108409661): guanine nucleotide-binding protein subunit beta-4 isoform X1 [K04538]
GNB5 (108395258): guanine nucleotide-binding protein subunit beta-5 [K04539]
GNG2 (108386548): guanine nucleotide-binding protein G(I)/G(S)/G(O) subunit gamma-2 [K07826]
GNG3 (108393633): guanine nucleotide-binding protein G(I)/G(S)/G(O) subunit gamma-3 [K04540]
GNG4 (108394280): guanine nucleotide-binding protein G(I)/G(S)/G(O) subunit gamma-4 [K04541]
GNG5 (108386580): guanine nucleotide-binding protein G(I)/G(S)/G(O) subunit gamma-5 [K04542]
GNG7 (108393262): guanine nucleotide-binding protein G(I)/G(S)/G(O) subunit gamma-7 [K04543]
GNG8 (108406129): guanine nucleotide-binding protein G(I)/G(S)/G(O) subunit gamma-8 [K04544]
GNG11 (108398401): guanine nucleotide-binding protein G(I)/G(S)/G(O) subunit gamma-11 [K04546]
GNG12 (108404891): guanine nucleotide-binding protein G(I)/G(S)/G(O) subunit gamma-12 [K04347]
GNG14 (108399649): LOW QUALITY PROTEIN: putative guanine nucleotide-binding protein G(I)/G(S)/G(O) subunit gamma-14 [K04347]
GNG13 (108386122): guanine nucleotide-binding protein G(I)/G(S)/G(O) subunit gamma-13 isoform X5 [K04547]
GNGT1 (108398403): guanine nucleotide-binding protein G(T) subunit gamma-T1 [K04548]
GNGT2 (108391050): guanine nucleotide-binding protein G(I)/G(S)/G(O) subunit gamma-T2 isoform X2 [K04549]
PRKACB (108408343): cAMP-dependent protein kinase catalytic subunit beta isoform X1 [K04345; EC 2.7.11.11]
RASGRF1 (108389020): ras-specific guanine nucleotide-releasing factor 1 isoform X1 [K04349]
RASGRF2 (108387895): ras-specific guanine nucleotide-releasing factor 2 isoform X1 [K12326]
GRIN1 (108388298): glutamate receptor ionotropic, NMDA 1 isoform X1 [K05208]
GRIN2A (108405840): glutamate receptor ionotropic, NMDA 2A [K05209]
GRIN2B (108406616): glutamate receptor ionotropic, NMDA 2B [K05210]
CALML4 (108406654): calmodulin-like protein 4 isoform X1 [K02183]
CALML6 (108386142): LOW QUALITY PROTEIN: calmodulin-like protein 6 [K02183]
108383704: calmodulin-A-like [K02183]
CALM3 (108406136): calmodulin-3 [K02183]
CALM2 (108391461): calmodulin-2 [K02183]
CALM1 (108389026): calmodulin-1 [K02183]
HRAS (108408627): GTPase HRas isoform X1 [K02833]
118967667: GTPase HRas-like isoform X1 [K02833]
KRAS (108395842): GTPase KRas isoform X1 [K07827]
NRAS (108398047): GTPase NRas [K07828]
MRAS (108406677): ras-related protein M-Ras isoform X1 [K07831]
RRAS (108400295): ras-related protein R-Ras isoform X2 [K07829]
RRAS2 (108393784): ras-related protein R-Ras2 [K07830]
NF1 (108397806): neurofibromin isoform X1 [K08052]
RASA1 (108394495): ras GTPase-activating protein 1 [K04352]
RASA2 (108410200): ras GTPase-activating protein 2 isoform X1 [K08053]
RASA3 (108399967): ras GTPase-activating protein 3 isoform X1 [K12380]
RASA4B (108383785): ras GTPase-activating protein 4B isoform X1 [K17630]
SYNGAP1 (108393935): ras/Rap GTPase-activating protein SynGAP isoform X1 [K17631]
RASAL1 (108386932): rasGAP-activating-like protein 1 isoform X1 [K17632]
108397737: ras GTPase-activating protein nGAP-like [K17633]
RASAL2 (108400959): ras GTPase-activating protein nGAP isoform X1 [K17633]
RASAL3 (108408742): RAS protein activator like-3 [K17634]
RASSF1 (108402875): ras association domain-containing protein 1 isoform X3 [K09850]
RASSF5 (108390201): ras association domain-containing protein 5 isoform X2 [K08015]
STK4 (108398293): serine/threonine-protein kinase 4 [K04411]
TIAM1 (108387898): rho guanine nucleotide exchange factor TIAM1 isoform X1 [K05731]
RAC1 (108407595): ras-related C3 botulinum toxin substrate 1 isoform X1 [K04392]
RAC2 (108392664): ras-related C3 botulinum toxin substrate 2 isoform X1 [K07860]
PAK1 (108384279): serine/threonine-protein kinase PAK 1 [K04409; EC 2.7.11.1]
PAK2 (108391169): serine/threonine-protein kinase PAK 2 [K04410; EC 2.7.11.1]
PAK3 (108409892): serine/threonine-protein kinase PAK 3 isoform X3 [K05733; EC 2.7.11.1]
PAK4 (108395451): serine/threonine-protein kinase PAK 4 isoform X1 [K05734; EC 2.7.11.1]
PAK5 (108394258): serine/threonine-protein kinase PAK 5 [K05736; EC 2.7.11.1]
PAK6 (118966805): serine/threonine-protein kinase PAK 6 [K05735; EC 2.7.11.1]
RHOA (108383250): transforming protein RhoA [K04513]
PIK3CA (108406544): phosphatidylinositol 4,5-bisphosphate 3-kinase catalytic subunit alpha isoform [K00922; EC 2.7.1.153]
PIK3CD (108390365): phosphatidylinositol 4,5-bisphosphate 3-kinase catalytic subunit delta isoform isoform X1 [K00922; EC 2.7.1.153]
PIK3CB (108400388): phosphatidylinositol 4,5-bisphosphate 3-kinase catalytic subunit beta isoform isoform X3 [K00922; EC 2.7.1.153]
PIK3R2 (108383561): phosphatidylinositol 3-kinase regulatory subunit beta [K02649]
PIK3R1 (108390475): phosphatidylinositol 3-kinase regulatory subunit alpha isoform X2 [K02649]
PIK3R3 (108395975): phosphatidylinositol 3-kinase regulatory subunit gamma isoform X2 [K02649]
AKT1 (108397433): RAC-alpha serine/threonine-protein kinase [K04456; EC 2.7.11.1]
AKT2 (108390484): RAC-beta serine/threonine-protein kinase isoform X1 [K04456; EC 2.7.11.1]
AKT3 (108393746): RAC-gamma serine/threonine-protein kinase isoform X2 [K04456; EC 2.7.11.1]
IKBKG (108400819): NF-kappa-B essential modulator isoform X1 [K07210]
CHUK (108409586): inhibitor of nuclear factor kappa-B kinase subunit alpha isoform X1 [K04467; EC 2.7.11.10]
IKBKB (108399795): inhibitor of nuclear factor kappa-B kinase subunit beta isoform X1 [K07209; EC 2.7.11.10]
NFKB1 (108391706): nuclear factor NF-kappa-B p105 subunit [K02580]
RELA (108397005): transcription factor p65 isoform X1 [K04735]
BAD (108407571): bcl2-associated agonist of cell death isoform X1 [K02158]
BCL2L1 (108393091): bcl-2-like protein 1 isoform X1 [K04570]
FOXO4 (108403323): forkhead box protein O4 isoform X1 [K12358]
FASLG (108401438): tumor necrosis factor ligand superfamily member 6 [K04389]
RALGAPA2 (108398222): ral GTPase-activating protein subunit alpha-2 [K25768]
RALGAPA1 (108405677): ral GTPase-activating protein subunit alpha-1 isoform X1 [K25768]
RALGAPB (108407892): ral GTPase-activating protein subunit beta [K25769]
RALGDS (108388220): ral guanine nucleotide dissociation stimulator isoform X2 [K08732]
RGL1 (108409175): ral guanine nucleotide dissociation stimulator-like 1 [K17635]
RGL2 (108396176): ral guanine nucleotide dissociation stimulator-like 2 isoform X1 [K17636]
118969924: ral guanine nucleotide dissociation stimulator-like 2 isoform X1 [K17636]
RALA (108393225): ras-related protein Ral-A [K07834]
RALB (108400050): ras-related protein Ral-B [K07835]
PLD2 (108403340): phospholipase D2 isoform X4 [K01115; EC 3.1.4.4]
PLD1 (108404196): phospholipase D1 isoform X1 [K01115; EC 3.1.4.4]
EXOC2 (108409930): exocyst complex component 2 isoform X1 [K17637]
TBK1 (108399262): serine/threonine-protein kinase TBK1 [K05410; EC 2.7.11.10]
REL (108389971): proto-oncogene c-Rel isoform X1 [K09254]
MAPK9 (108396943): mitogen-activated protein kinase 9 isoform X1 [K04440; EC 2.7.11.24]
MAPK8 (108384893): mitogen-activated protein kinase 8 isoform X1 [K04440; EC 2.7.11.24]
MAPK10 (108385635): mitogen-activated protein kinase 10 isoform X4 [K04440; EC 2.7.11.24]
RALBP1 (108404591): ralA-binding protein 1 [K08773]
CDC42 (108391531): cell division control protein 42 homolog isoform X1 [K04393]
AFDN (108386819): afadin isoform X1 [K05702]
SHOC2 (108404149): leucine-rich repeat protein SHOC-2 [K19613]
RAF1 (108394341): RAF proto-oncogene serine/threonine-protein kinase isoform X1 [K04366; EC 2.7.11.1]
MAP2K1 (108392139): dual specificity mitogen-activated protein kinase kinase 1 isoform X1 [K04368; EC 2.7.12.2]
MAP2K2 (108385046): dual specificity mitogen-activated protein kinase kinase 2 isoform X3 [K04369; EC 2.7.12.2]
MAPK3 (108398454): mitogen-activated protein kinase 3 [K04371; EC 2.7.11.24]
MAPK1 (108400663): mitogen-activated protein kinase 1 isoform X1 [K04371; EC 2.7.11.24]
PLA1A (108392241): phospholipase A1 member A isoform X1 [K13618; EC 3.1.1.111]
PLA2G12A (108397534): group XIIA secretory phospholipase A2 [K01047; EC 3.1.1.4]
PLA2G1B (108397693): phospholipase A2 [K01047; EC 3.1.1.4]
PLA2G12B (108394929): group XIIB secretory phospholipase A2-like protein isoform X1 [K01047; EC 3.1.1.4]
PLA2G2F (108398626): group IIF secretory phospholipase A2 isoform X1 [K01047; EC 3.1.1.4]
PLA2G2D (108398628): group IID secretory phospholipase A2 isoform X2 [K01047; EC 3.1.1.4]
PLA2G2C (108398634): putative inactive group IIC secretory phospholipase A2 [K01047; EC 3.1.1.4]
PLA2G3 (108386410): group 3 secretory phospholipase A2 isoform X1 [K01047; EC 3.1.1.4]
108387961: group XIIA secretory phospholipase A2-like [K01047; EC 3.1.1.4]
PLA2G2E (108406034): group IIE secretory phospholipase A2 isoform X2 [K01047; EC 3.1.1.4]
PLA2G4A (108410188): cytosolic phospholipase A2 [K16342; EC 3.1.1.4]
PLA2G4F (108402518): cytosolic phospholipase A2 zeta isoform X1 [K16342; EC 3.1.1.4]
PLA2G4D (108385404): cytosolic phospholipase A2 delta isoform X1 [K16342; EC 3.1.1.4]
PLA2G4B (108385409): cytosolic phospholipase A2 beta isoform X3 [K16342; EC 3.1.1.4]
PLA2G4E (108385414): cytosolic phospholipase A2 epsilon isoform X2 [K16342; EC 3.1.1.4]
PLA2G6 (108392650): 85/88 kDa calcium-independent phospholipase A2 isoform X1 [K16343; EC 3.1.1.4]
PLAAT3 (108393922): phospholipase A and acyltransferase 3 [K16817; EC 3.1.1.32, 3.1.1.4]
ELK1 (108401876): ETS domain-containing protein Elk-1 isoform X2 [K04375]
ETS1 (108408853): protein C-ets-1 isoform X2 [K02678]
ETS2 (108387001): protein C-ets-2 isoform X1 [K21932]
BRAP (108400553): BRCA1-associated protein isoform X1 [K10632; EC 2.3.2.27]
KSR1 (108402048): kinase suppressor of Ras 1 isoform X1 [K14958]
KSR2 (108401965): kinase suppressor of Ras 2 [K18529; EC 2.7.11.1]
RAPGEF5 (108403513): rap guanine nucleotide exchange factor 5 isoform X1 [K08019]
RAP1A (108395546): ras-related protein Rap-1A [K04353]
RAP1B (108407356): ras-related protein Rap-1b [K07836]
108392641: LOW QUALITY PROTEIN: ras-related protein Rap-1b-like [K07836]
PLCE1 (108393532): 1-phosphatidylinositol 4,5-bisphosphate phosphodiesterase epsilon-1 isoform X2 [K05860; EC 3.1.4.11]
PRKCA (108387768): protein kinase C alpha type isoform X2 [K02677; EC 2.7.11.13]
PRKCB (108385666): protein kinase C beta type isoform X1 [K19662; EC 2.7.11.13]
PRKCG (108395733): protein kinase C gamma type [K19663; EC 2.7.11.13]
RIN1 (108394838): ras and Rab interactor 1 [K17638]
ABL1 (108408195): tyrosine-protein kinase ABL1 isoform X1 [K06619; EC 2.7.10.2]
ABL2 (108393116): tyrosine-protein kinase ABL2 isoform X2 [K08887; EC 2.7.10.2]
RAB5A (108409860): ras-related protein Rab-5A [K07887]
RAB5B (108389601): ras-related protein Rab-5B [K07888]
RAB5C (108388342): ras-related protein Rab-5C [K07889]
118972640: ras-related protein Rab-5C [K07889]
ARF6 (108388018): ADP-ribosylation factor 6 [K07941]

[Compounds on the reference map, across all species]
GDP; GTP; Calcium cation; Diacylglycerol; 3',5'-Cyclic AMP; D-myo-Inositol 1,4,5-trisphosphate; Phosphatidylinositol-3,4,5-trisphosphate

[Related pathways]
MAPK signaling pathway; Rap1 signaling pathway; Calcium signaling pathway; Endocytosis; PI3K-Akt signaling pathway; T cell receptor signaling pathway; Long-term potentiation; Regulation of actin cytoskeleton
